Tetrahydrofolate interconversion in Rodentibacter ratti

Class: One-carbon metabolism. Proteins placed by automatic annotation (unreviewed entries).

Member: glycine hydroxymethyltransferase (EC 2.1.2.1). Genes: glyA (BKG92_03760, A0A1V3KZU3)
  (6R)-5,10-methylene-5,6,7,8-tetrahydrofolate + glycine + H2O = (6S)-5,6,7,8-tetrahydrofolate + L-serine [RHEA:15481]
Member: methylenetetrahydrofolate reductase (NADH) (EC 1.5.1.54); methylenetetrahydrofolate reductase [NAD(P)H] (EC 1.5.1.20). Genes: BKG92_09810 (A0A1V3KUF4)
  (6S)-5-methyl-5,6,7,8-tetrahydrofolate + NAD(+) = (6R)-5,10-methylene-5,6,7,8-tetrahydrofolate + NADH + H(+) [RHEA:19821]
Member: methenyltetrahydrofolate cyclohydrolase (EC 3.5.4.9); methylenetetrahydrofolate dehydrogenase (NADP(+)) (EC 1.5.1.5). Genes: folD (BKG92_02155, A0A1V3L1G4)
  (6R)-5,10-methenyltetrahydrofolate + H2O = (6R)-10-formyltetrahydrofolate + H(+) [RHEA:23700]
  (6R)-5,10-methylene-5,6,7,8-tetrahydrofolate + NADP(+) = (6R)-5,10-methenyltetrahydrofolate + NADPH [RHEA:22812]
